Organism: Thermomonas brevis. Proteins placed by automatic annotation (unreviewed entries).

Sub-pathway: iminoaspartate from L-aspartate (oxidase route)
Step 1 of 1: L-aspartate oxidase (EC 1.4.3.16). Genes: H9L17_03685 (A0A7G9QV89)
  L-aspartate + O2 = iminosuccinate + H2O2 [RHEA:25876]

Sub-pathway: quinolinate from L-kynurenine
Step 1 of 3: kynurenine 3-monooxygenase (EC 1.14.13.9). Genes: kmo (H9L17_00135, A0A7G9QTG6)
  L-kynurenine + NADPH + O2 + H(+) = 3-hydroxy-L-kynurenine + NADP(+) + H2O [RHEA:20545]
Step 2 of 3: kynureninase (EC 3.7.1.3). Genes: kynU (H9L17_00145, A0A7G9QTG8)
  L-kynurenine + H2O = anthranilate + L-alanine + H(+) [RHEA:16813]
  3-hydroxy-L-kynurenine + H2O = 3-hydroxyanthranilate + L-alanine + H(+) [RHEA:25143]
Step 3 of 3: 3-hydroxyanthranilate 3,4-dioxygenase (EC 1.13.11.6). Genes: nbaC (H9L17_01820, A0A7G9QUA8)
  3-hydroxyanthranilate + O2 = (2Z,4Z)-2-amino-3-carboxymuconate 6-semialdehyde [RHEA:17953]

Sub-pathway: nicotinate D-ribonucleotide from quinolinate
Step 1 of 1: nicotinate-nucleotide diphosphorylase (carboxylating) (EC 2.4.2.19). Genes: nadC (H9L17_03000, A0A7G9QUW5)
  nicotinate beta-D-ribonucleotide + CO2 + diphosphate = quinolinate + 5-phospho-alpha-D-ribose 1-diphosphate + 2 H(+) [RHEA:12733]

Sub-pathway: deamido-NAD(+) from nicotinate D-ribonucleotide
Step 1 of 1: nicotinate-nucleotide adenylyltransferase (EC 2.7.7.18). Genes: nadD (H9L17_03920, A0A7G9QXN2)
  nicotinate beta-D-ribonucleotide + ATP + H(+) = deamido-NAD(+) + diphosphate [RHEA:22860]

Sub-pathway: NAD(+) from deamido-NAD(+) (L-Gln route)
Step 1 of 1: NAD(+) synthase (glutamine-hydrolyzing) (EC 6.3.5.1). Genes: nadE (H9L17_05745, A0A7G9QWB2)
  deamido-NAD(+) + L-glutamine + ATP + H2O = L-glutamate + AMP + diphosphate + NAD(+) + H(+) [RHEA:24384]

Not placed at a step:
Other members. Genes: nadA (H9L17_03690, A0A7G9QV90)

Pathway: NAD(+) biosynthesis (cofactor biosynthesis) in Thermomonas brevis.
